# Protein biosynthesis > organelle machinery > plastidial ribosome > large ribosomal subunit proteome > component psRPL35

Organism: Avicennia marina
Source: MapMan bin assignment (PLAZA 5.0)

Genes assigned to this bin (1):
- MSTRG.10713

Identifier: 17.7.2.1.30
Parent bin: Protein biosynthesis > organelle machinery > plastidial ribosome > large ribosomal subunit proteome
